Organism: Brassica napus
Source: MapMan bin assignment (PLAZA 5.0)

Genes assigned to this bin (68):
C07p58600, A10p03730, C07p58820, C04p27220, C05p03430, A09p67560, C09p72800, C04p54530, A09p04480, A04p24820, A06p39180, C08p51930, C04p58230, C06p19730, C04p54380, A04p22170, C04p34270, A04p19150, A02p37440, A07p03790, C04p17250, C02p56520, C08p09260, C04p58290, A02p37460,
C09p04780, C07p58850, C07p39150, A01p03260, A01p40960, A02p37450, A09p44640, A04p22160, A02p00890, A04p22110, C06p49710, C07p06040, A08p07680, C03p87680, A09p04470, C03p21190, C03p84830, A09p04440, C02p04910, C04p58280, C09p72790, A07p41300, C08p26740, A05p16140, C04p58240,
C09p04750, C02p56500, A04p22230, A08p16220, A04p19050, A10p32080, C04p58250, A05p13170, A04p22120, BNapus_Darmor_BZH_scaffold_78p00750, C09p04790, C04p61760, A03p18160, A03p60920, C02p56510, C04p21850, C01p03610, C04p58260

MapMan bin: Solute transport > channels > ligand-gated cation channel (GLR)
Identifier: 24.3.9
Parent bin: Solute transport > channels
